O-linked glycosylation

Organism: Schizosaccharomyces pombe
Source: Reactome R-SPO-5173105; GO: protein O-linked glycosylation (GO:0006493)

Inferred computationally, by protein orthology, from the curated human pathway; names of forms and residue numbers follow that pathway's proteins.

PMID: 9673446, 22722607

Part of: Post-translational protein modification
Child pathways:
- DAG1 glycosylations

Participating genes (sub-pathways included) (1): gms1